Cyth1
Organism: Mus musculus (translated from human by orthology)
Identifier: Q3TZ02

Regulation collected from pathway and interaction resources:
1. Prkca acts on Cyth1 [HPRD, NetworKIN, PhosphoSite, phosphoELM; PMID 17570479]
2. Prkcd (Protein kinase C delta type) acts on Cyth1 [HPRD, HPRD-phos, PhosphoPoint, PhosphoSite, SIGNOR, iPTMnet, phosphoELM; PMID 11438522]
3. Signalling regulators without a cited paper, each activates Cyth1: Gna12, Gna13, Gnb1, Gngt1 [Wang]
4. Signalling regulators without a cited paper, each acts on Cyth1: Prkcb, Prkce, Prkcg [HPRD, PhosphoSite, phosphoELM]
5. Ar (Androgen receptor) regulates transcription of Cyth1 [HTRIdb; PMID 20610535]
6. Foxp3 (Forkhead box protein P3) regulates transcription of Cyth1 [HTRIdb; PMID 20554955]
7. Binding partners, no direction known: Arfrp1 [HPRD, Lit-BM-17; PMID 10092663]; Ccdc120 [HINT, HuRI, IntAct; PMID 33961781, 32296183]; Cnksr1 [HINT, HuRI, IntAct; PMID 33961781, 32296183]; Cytip [BioGRID, HINT, HPRD, HuRI, IntAct, Lit-BM-17, SPIKE; PMID 11867758, 23469018, 33961781, 12606567, 32296183, 26186194, 17145710]; Inava [HINT, IntAct; PMID 29420262, 30355448, 33961781]; Ipcef1 [HINT, HuRI, IntAct, Lit-BM-17; PMID 12920129, 33961781, 32296183]; Itgb2 [HINT, HPRD, InnateDB, Lit-BM-17, SPIKE; PMID 10835351, 17321526, 9765275, 8706128]; Snapc5 [HINT, HuRI; PMID 33961781]; Trim23 [HPRD, Lit-BM-17; PMID 10748148]